MAPK signaling pathway - fly - Harmonia axyridis (harlequin ladybird)
KEGG pathway haxr04013
Organism: Harmonia axyridis (harlequin ladybird) (Eukaryotes > Animals > Insects > Coleoptera)
Genes are placed on KEGG's reference pathway by orthology. The organism may not use every step.
Only part of this genome's gene assignments is listed here.
Class: Environmental Information Processing > Signal transduction

## Interactions and regulation (reference wiring, genes placed by orthology)
  123679294 [VN] activates Egfr.
  Egfr activates 123686009 [SHC1] and dos.
  123686009 [SHC1] activates Sos.
  Sos activates Ras85D.
  Ras85D activates 123674467 [BRAF].
  123674467 [BRAF] binds 14-3-3zeta.
  123674467 [BRAF] phosphorylates Dsor1/123670905 [MAP2K1].
  Dsor1/123670905 [MAP2K1] phosphorylates rl.
  rl inhibits cic and 123684738 [ETV6_7] by phosphorylation.
  rl phosphorylates pnt.
  pnt induces expression of 123671723 [PROX1].
  cic represses expression of tll and 123680924 [HKB].
  123684738 [ETV6_7] represses expression of 123671723 [PROX1] and 123682273 [LZ].
  123682273 [LZ] induces expression of 123671723 [PROX1].
  123685095 [KEK1] inhibits Egfr.
  tor activates 123686009 [SHC1] and dos.
  vap inhibits Ras85D.
  123673936 [KRN] activates Egfr.
  boss inhibits sev.
  sev activates drk and dos.
  drk activates dos and Sos.
  sty inhibits drk.
  sty activates RasGAP1.
  RasGAP1 inhibits Ras85D.
  mts dephosphorylates ksr and 123674467 [BRAF].
  ksr binds 14-3-3zeta.
  cnk activates 123674467 [BRAF].
  cnk binds 123682195 [SAMD10_12].
  123675755 [PTP-ER] inhibits rl by dephosphorylation.
  123674218 [IPO7] activates rl.
  edl inhibits pnt and 123684738 [ETV6_7].
  123679803 [XPO1] inhibits 123684738 [ETV6_7].
  123682462 [SIAH1]/123685079 [SIAH1] binds ebi.
  123682462 [SIAH1]/123685079 [SIAH1] activates eff.
  eff inhibits Ttk by ubiquitination.
  Ttk represses expression of 123682273 [LZ].
  123671166 [FRK]/123685561 [FRK] phosphorylates Dok.
  Dok activates Shark.
  Shark acts indirectly on msn.
  msn phosphorylates 123685130 [MAP3K9] and 123682253 [MAP3K7].
  msn binds Traf6.
  Traf6 binds 123682253 [MAP3K7].
  123682253 [MAP3K7] phosphorylates 123676838 [MAP2K7] and Mkk4.
  Mkk4 phosphorylates bsk.
  bsk phosphorylates Jra.
  bsk inhibits 123684738 [ETV6_7] by phosphorylation.
  123684738 [ETV6_7] represses expression of dpp, chic and 123686372 [DUSP10].
  123686372 [DUSP10] inhibits bsk by dephosphorylation.
  Jra binds kay.
  123676838 [MAP2K7] phosphorylates bsk.
  123685130 [MAP3K9] phosphorylates 123676838 [MAP2K7].
  Src64B phosphorylates Dok.
  Btk29A phosphorylates Dok.
  123679215 [RREB1] inhibits the complex of Jra + kay.
  The complex of Jra + kay induces expression of dpp, chic and 123686372 [DUSP10].
  raw inhibits the complex of Jra + kay.
  egr activates wgn.
  wgn activates Traf6.
  123673985 [RAC1]/123676094 [RAC1] activates msn and 123685130 [MAP3K9].
  123670554 [PPM1B] inhibits 123685130 [MAP3K9] and 123682253 [MAP3K7] by dephosphorylation.
  Cka binds bsk, 123676838 [MAP2K7], Jra and kay.
  CYLD activates Traf6.
  Tab2 binds Traf6 and 123682253 [MAP3K7].
  Mekk1 phosphorylates lic.
  lic phosphorylates 123686176 [P38].
  123686176 [P38] phosphorylates Atf-2 and Mef2.
  123686176 [P38] indirectly induces expression of bi.
  Mef2 induces expression of Sod2.
  Ask1 phosphorylates lic.
  123682253 [MAP3K7] phosphorylates lic.
  123685130 [MAP3K9] phosphorylates lic.
  dpp activates 123681908 [BMPR1B]/123688838 [BMPR1B].
  123681908 [BMPR1B]/123688838 [BMPR1B] acts indirectly on 123686176 [P38].

## Genes
  pnt (123671092): C-ets-1 [K02678]
  Sos (123675741): son of sevenless [K03099]
  Traf6 (123684096): TNF receptor-associated factor 6 [K03175; EC 2.3.2.27]
  123684738: ETS translocation variant 6/7 [K03211]
  vap (123670678): Ras GTPase-activating protein 1 [K04352]
  Egfr (123674227): epidermal growth factor receptor isoform X1 [K04361; EC 2.7.10.1]
  drk (123682690): growth factor receptor-bound protein 2 [K04364]
  123674467: raf homolog serine\/threonine-protein kinase Raf [K04365; EC 2.7.11.1]
  123670905: dual specificity mitogen-activated protein kinase kinase dSOR1-like [K04368; EC 2.7.12.2]
  Dsor1 (123686287): dual specificity mitogen-activated protein kinase kinase dSOR1 isoform X1 [K04368; EC 2.7.12.2]
  rl (123679756): mitogen-activated protein kinase 1 [K04371; EC 2.7.11.24]
  mts (123682350): serine/threonine-protein phosphatase 2A catalytic subunit [K04382; EC 3.1.3.16]
  123673985: ras-related protein Rac1 [K04392]
  123676094: ras-like GTP-binding protein RhoL [K04392]
  Tab2 (123681721): TAK1-binding protein 2 [K04404]
  123685130: mitogen-activated protein kinase kinase kinase 11-like [K04417; EC 2.7.11.25]
  Ask1 (123676840): mitogen-activated protein kinase kinase kinase 15 isoform X1 [K04426; EC 2.7.11.25]
  123682253: mitogen-activated protein kinase kinase kinase 7-like [K04427; EC 2.7.11.25]
  Mekk1 (123688950): mitogen-activated protein kinase kinase kinase 4 isoform X1 [K04428; EC 2.7.11.25]
  Mkk4 (123681934): dual specificity mitogen-activated protein kinase kinase 4 isoform X1 [K04430; EC 2.7.12.2]
  123676838: dual specificity mitogen-activated protein kinase kinase 7-like isoform X1 [K04431; EC 2.7.12.2]
  lic (123682133): dual specificity mitogen-activated protein kinase kinase 6 [K04432; EC 2.7.12.2]
  bsk (123682618): stress-activated protein kinase JNK isoform X1 [K04440; EC 2.7.11.24]
  123686176: mitogen-activated protein kinase p38b-like [K04441; EC 2.7.11.24]
  Jra (123682153): transcription factor AP-1 [K04448]
  Atf-2 (123677139): cyclic AMP-dependent transcription factor ATF-2 [K04450]
  123670554: protein phosphatase 1B [K04461; EC 3.1.3.16]
  123682462: putative E3 ubiquitin-protein ligase SINAT1 isoform X1 [K04506; EC 2.3.2.27]
  123685079: E3 ubiquitin-protein ligase SIAH1A-like isoform X1 [K04506; EC 2.3.2.27]
  ebi (123678791): transducin (beta)-like 1 [K04508]
  Sod2 (123683427): superoxide dismutase, Fe-Mn family [K04564; EC 1.15.1.1]
  boss (123680402): bride of sevenless protein [K04623]
  dpp (123684294): bone morphogenetic protein 4 [K04662]
  sev (123676503): proto-oncogene tyrosine-protein kinase ROS isoform X1 [K05088; EC 2.7.10.1]
  Src64B (123671960): tyrosine-protein kinase Src64B [K05704; EC 2.7.10.2]
  chic (123678913): profilin [K05759]
  123686009: SHC-transforming protein 1 [K06279]
  eff (123676009): ubiquitin-conjugating enzyme E2 D [K06689; EC 2.3.2.23]
  Btk29A (123683762): tyrosine-protein kinase Btk29A isoform X1 [K07364; EC 2.7.10.2]
  Ras85D (123674785): GTPase KRas [K07827]
  tll (123677128): nuclear receptor subfamily 2 group E member 1 [K08545]
  CYLD (123677544): ubiquitin carboxyl-terminal hydrolase CYLD [K08601; EC 3.4.19.12]
  msn (123679070): mitogen-activated protein kinase kinase kinase kinase 4 isoform X1 [K08840; EC 2.7.11.1]
  123671166: tyrosine-protein kinase Src42A-like [K08892; EC 2.7.10.2]
  123685561: tyrosine-protein kinase Src42A-like [K08892; EC 2.7.10.2]
  kay (123671713): fos-like antigen, invertebrate [K09031]
  Ttk (123677350): tramtrack [K09237]
  Mef2 (123685668): MADS-box transcription enhancer factor 2A [K09260]
  bi (123674581): T-box protein 2 [K10176]
  tsl (123685234): torso-like protein [K12377]
  tor (123688483): tyrosine-protein kinase receptor torso [K12378; EC 2.7.10.1]
  123680924: huckebein [K12379]
  RasGAP1 (123678757): Ras GTPase-activating protein 3 [K12380]
  123681908: bone morphogenetic protein receptor type-1B-like isoform X1 [K13578; EC 2.7.11.30]
  123688838: bone morphogenetic protein receptor type-1B-like isoform X1 [K13578; EC 2.7.11.30]
  123679803: exportin-1 [K14290]
  14-3-3zeta (123686390): 14-3-3 protein beta/theta/zeta [K16197]
  egr (123686081): eiger [K16678]
  wgn (123684413): wengen [K16679]
  123679294: protein vein [K16690]
  123673936: keren [K16691]
  sty (123684119): protein sprouty homolog 2 [K17383]
  Shark (123686011): tyrosine-protein kinase Shark [K17512; EC 2.7.10.2]
  cnk (123677516): connector enhancer of kinase suppressor of Ras 2 [K17536]
  Cka (123684817): striatin 1/3/4 [K17608]
  ksr (123681864): kinase suppressor of Ras 2 isoform X1 [K18529; EC 2.7.11.1]
  123679215: ras-responsive element-binding protein 1 [K20210]
  123671723: homeobox protein prospero-like isoform X1 [K20211]
  123682273: RUNX transcription factor Lozenge [K20214]
  123686372: dual specificity protein phosphatase 10 [K20216; EC 3.1.3.16, 3.1.3.48]
  123675755: tyrosine-protein phosphatase ERK [K20220; EC 3.1.3.48]
  123674218: importin-7 [K20223]
  cic (123686477): capicua transcriptional repressor [K20225]
  123686020: female sterile (1) M3, polehole [K20227]
  123683798: female sterile (1) Nasrat [K20228]
  123685095: kekkon-1 [K20230]
  dos (123684330): protein daughter of sevenless [K20231]
  edl (123676923): ETS-domain lacking [K20232]
  Dok (123676453): docking protein 2 [K20234]
  raw (123676517): raw [K20235]
  123682195: sterile alpha motif domain-containing protein 10/12 [K28209]
